# miR-495 (seed AACAAAC)

Organism: Rattus norvegicus
Source: TargetScanHuman 8.0
Method: default predictions from seed matches in 3' UTRs; a lower score predicts stronger repression; sites lie in this species' sequence aligned to the human 3' UTR, and genes are matched by the human symbol

Members: rno-miR-495 AAACAAACAUGGUGCACUUCUU

Cumulative weighted context++ score -0.4 or lower (7):
- Actc1 (actin, alpha, cardiac muscle 1)
- Fam187a (family with sequence similarity 187, member A)
- Ppp1cb (protein phosphatase 1 catalytic subunit beta)
- Prelid3b (PRELI domain containing 3B)
- Tsc22d3 (TSC22 domain family, member 3)
- U2surp (U2 snRNP-associated SURP domain containing)
- Ube2w (ubiquitin-conjugating enzyme E2W)

Score from -0.4 to -0.2 (42):
Ppp6c Ube2z Lhx2 Rbm8a Nufip2 Znrf2 Psme3 Slc35f1 Ssr1 Zfand5 Hspa5 Kbtbd7 Cbx4 Prr7 Il1a Vezf1 Brwd3 Zfp64 R3hdm2 Ilf3 Crebzf Hoxc9 Igf1 Hbegf Nab2
Klf5 Glcci1 Runx3 Hoxb2 Psmc6 Rbm7 Snrpb Ddit4 Gpr22 Eif5a2 Pafah1b2 Srsf10 Fbxo28 Nabp1 Ran Plekhh3 Porcn

Score weaker than -0.2, or not scored (567):
Abca2, Abhd2, Abtb3, AC007390.5, Acadsb, Aco1, Acsbg1, Acsl6, Actr1a, Acvr1b, Acvr2b, Adat2, Adgrb3, Agfg1, Agps, Ajap1, Anapc1, Ankrd13c, Ankrd40, Ap1g1, Ap3m1, Ap4e1, Apc, Appbp2, Arc,
Arhgap44, Arhgef12, Arih1, Asb7, Atp2b2, Atp8a2, Atrn, Baz2b, Bcl2l1, Bclaf1, Bdnf, Bend4, Bhlhe41, Bmp7, Brd4, Btbd9, Btg1, Bzw1, C11orf30, C11orf57, C18orf25, C1orf21, C2cd4c, C9orf47, Cacna1c,
Cacna2d1, Cadm1, Calml4, Camk1d, Camk2g, Camk2n1, Cand1, Capzb, Cbfa2t2, Cbl, Ccar1, Ccdc177, Ccdc92, Ccng2, Cd164, Cdc42ep4, Cdc6, Cdc73, Cdca2, Cdh1, Cdh2, Cdk6, Cdyl2, Celf1, Celf2,
Celsr3, Cep43, Cep85, Cep85l, Cers6, Cfap44, Chd6, Chd7, Chsy1, Chsy3, Cilk1, Ckap4, Clcf1, Clcn3, Clock, Clstn2, Clybl, Cnbp, Cnot2, Cnr1, Cntn2, Cops7b, Coq7, Cox7a2l, Cpne4,
Cpsf6, Crebbp, Csnk1a1, Ctbp2, Ctnnd2, Cxxc1, Cyb5b, Cyb5r4, Cyld, Cyp26b1, Dab1, Dact1, Dag1, Dbi, Dcbld2, Dclre1b, Dctn3, Ddx3x, Ddx3y, Dedd, Dgat2, Dgkh, Dhx40, Diaph1, Dicer1,
Dido1, Dmc1, Dmd, Dnajc14, Dnmt3a, Dpf1, Dpp10, Dpp8, Drp2, Dsel, Dstn, Dusp1, Dyrk1a, Dyrk2, Dyrk3, E2f3, Efcab14, Ehf, Eif5a, Elavl1, Elk4, Epc2, Ephb2, Erbb4, Ets1,
Etv3, Exoc5, Ezr, F2, Fam43a, Fam53c, Fbxo11, Fbxo42, Fgf7, Fgfrl1, Fkbp5, Foxg1, Fto, Fubp1, Fxr1, Fzd8, G3bp1, Gabbr2, Gabra1, Gabrq, Gad2, Galnt1, Galnt4, Gcc2, Gdf11,
Glis3, Gmfb, Gosr1, Gpr180, Gpr3, Gpr37l1, Gpr63, Grin2b, Grk3, Gse1, Gskip, Gtf2b, Gzf1, Hif1a, Hipk1, Hmgcr, Hnrnpf, Hnrnph1, Hnrnph2, Hnrnpu, Hnrnpul2, Hoxc11, Hoxc8, Hsdl2, Hsp90aa1,
Hspa4, Hspa4l, Hspbap1, Hycc2, Il13ra1, Impact, Insig1, Intu, Ip6k3, Ireb2, Irf2bp2, Irf2bpl, Irs1, Itgb5, Ivd, Jade2, Jag2, Josd1, Kansl1, Kat2b, Kcnn3, Kcnq4, Kctd16, Kdm2b, Kdm4a,
KIAA1024, KIAA1033, KIAA1239, KIAA1324, KIAA1429, KIAA1549L, KIAA1598, Kirrel1, Klf13, Klf7, Klhdc10, Klhl15, Kmt2d, Kpna2, Kremen1, Large1, Lclat1, Ldlrad3, Ldlrad4, Lhfpl2, Lhx6, Lhx9, Lonrf3, Lpcat3, Lpgat1,
Lrif1, Lrrc57, Lrrk1, Lrrtm3, Luc7l3, Macrod2, Maml2, Maml3, Map3k2, Map7, Mapk6, Mapkbp1, Mapre2, Marchf7, Marcks, Mbnl2, Mbtd1, Mcf2l, Mcmbp, Med14, Mfhas1, Mgat2, Mgat5, Mindy2, Mink1,
Mipol1, Mllt1, Mmp14, Mob1b, Mob3b, Morf4l1, Msx1, Mtf2, Mtmr12, Mvb12b, Mylk, Myo9a, Mypn, Myt1, Naaladl2, Nacc2, Nadk, Nat8l, Ncoa1, Ncoa3, Ndc1, Ndst1, Nebl, Neto1, Nexmif,
Nfat5, Nfib, Nhlh2, Nkrf, Nkx2-1, Nkx6-1, Nmt2, Notch1, Nptxr, Nr6a1, Nrk, Nrxn2, Nrxn3, Nsg2, Nsun3, Nsun5, Ntng1, Nup37, Nyap2, Onecut1, Onecut2, Osbpl8, Otud7b, P4ha2, Pak2,
Pak3, Pank1, Paqr9, Parg, Pbrm1, Pcdh1, Pcdh8, Pdcd10, Pde3b, Pde7a, Peg3, Per2, Pgm3, Pgr, Phf1, Phf19, Phf21a, Phf8, Phox2b, Pitpnm3, Plagl2, Plekhg2, Plrg1, Plxna2, Plxna4,
Pnrc1, POC1B-GALNT4, Poldip3, Pou2f1, Pou3f2, Ppargc1b, Ppp2ca, Prickle1, Prkab1, Prkar1a, Prkd3, Prrc2a, Psma5, Psmd2, Pten, Ptk7, Ptpra, Ptprf, Ptprg, Qsox1, Rab10, Rab11b, Rab2a, RAD51L3-RFFL, Ralbp1,
Ralgps1, Rap1a, Rap1gap2, Rasa1, Rbfox2, Rbm12, Rbm20, Rbm27, Rbm28, Rbm33, Rbpms2, Rbx1, Rcor1, Relb, Reps1, Rev1, Rffl, Rfx4, Rgs17, Rheb, Rhoq, Rictor, Rimklb, Rims4, Rnf170,
Robo1, Rock2, Rorb, RP11-315D16.2, Rpgrip1l, RPL36A-HNRNPH2, Rprd1a, Rps6ka3, Rsrc2, Rybp, S1pr1, S1pr3, Sall4, Samd4a, Samd4b, Satb1, Sbno1, Scamp4, Scd, Scn8a, Sdk1, Sec16b, Sec31b, Sec63, Sel1l,
Senp5, Senp6, Septin7, Sesn3, SETD9, Sgce, Sh3pxd2a, Shank2, Shisa9, Shmt2, Six1, Skap2, Ski, Skp1, Slc14a1, Slc25a26, Slc25a32, Slc26a4, Slc37a1, Slc44a1, Slc8a1, Slf2, Slit1, Slitrk4, Smad9,
Smim14, Smim15, Smndc1, Smtnl2, Smurf1, Smurf2, Snx11, Snx29, Sorcs1, Sox13, Sox5, Sp1, Sp3, Spast, Srsf6, Ssx2ip, St18, St8sia2, Stag2, Strbp, Strn, Supt16h, Swt1, Syt6, Szrd1,
Tanc2, Tbc1d15, Tbc1d30, Tbx15, Tcf4, Tdrd6, Tenm1, Tenm2, Tent4b, Tgfb2, Thbs2, Thoc1, Thsd4, Thsd7a, Timp2, Timp4, Tm9sf2, Tm9sf3, Tmed2, Tmed9, Tmem127, Tmem132c, Tmem183a, Tmem43, Tmem65,
Tnfrsf21, Tnik, Tnrc18, Tpcn1, Tpd52l3, Tph1, Traf7, Trappc10, Trerf1, Trim13, Trpm7, Tsc22d2, Tspan33, Ttc21b, Tulp4, Twf1, Ubap1, Ube2q1, Ube2t, Ubn1, Ubn2, Uhmk1, Ulk2, Unc13c, Urgcp,
Usp30, Usp32, Usp38, Usp46, Utp11, Vps13d, Wdtc1, Wnk1, Xiap, Xylt1, Ythdc1, Ythdf3, Zbtb10, Zbtb18, Zbtb20, Zbtb21, Zbtb37, Zbtb47, Zcchc14, Zdhhc2, Zfand3, Zfand4, Zfhx4, Zfp366, Zfp36l2,
Zfp503, Zfp507, Zfp532, Zfp703, Zfx, Zfy1, Zfyve9, Zmat3, Zmiz1, ZNF207, ZNF236, ZNF280C, ZNF281, ZNF319, ZNF638, ZNF827, Zswim6
